Organism: Kosmotoga arenicorallina S304. Proteins placed by automatic annotation (unreviewed entries).

Sub-pathway: L-threonine from L-aspartate
Step 5 of 5: threonine synthase (EC 4.2.3.1). Genes: AT15_04360 (A0A176JXK9)
  O-phospho-L-homoserine + H2O = L-threonine + phosphate [RHEA:10840]

Pathway: L-threonine biosynthesis (amino-acid biosynthesis) in Kosmotoga arenicorallina S304.
